A KEGG organism pathway
Organism: Falco peregrinus (peregrine falcon) (Eukaryotes > Animals > Birds > Falconiformes)
Derived from the reference map by orthology, which does not show that the pathway is active here.

[Reaction sequence 1]
Step 1: D-Fructose 6-phosphate => D-Glucosamine 6-phosphate. L-Glutamine + D-Fructose 6-phosphate <=> L-Glutamate + D-Glucosamine 6-phosphate (R00768, EC 2.6.1.16). Catalysed by glutamine---fructose-6-phosphate transaminase (isomerizing): GFPT1 (101912380), GFPT2 (101917603).
Step 2: D-Glucosamine 6-phosphate => N-Acetyl-D-glucosamine 6-phosphate. Acetyl-CoA + D-Glucosamine 6-phosphate <=> CoA + N-Acetyl-D-glucosamine 6-phosphate (R02058, EC 2.3.1.4). Catalysed by glucosamine-phosphate N-acetyltransferase: GNPNAT1 (101922674).
Step 3: N-Acetyl-D-glucosamine 6-phosphate <=> N-Acetyl-alpha-D-glucosamine 1-phosphate (R08193, EC 5.4.2.3). Catalysed by phosphoacetylglucosamine mutase: PGM3 (101915380).
Step 4: N-Acetyl-alpha-D-glucosamine 1-phosphate => UDP-N-acetyl-alpha-D-glucosamine. UTP + N-Acetyl-alpha-D-glucosamine 1-phosphate <=> Diphosphate + UDP-N-acetyl-alpha-D-glucosamine (R00416, EC 2.7.7.23). Catalysed by UDP-N-acetylglucosamine/UDP-N-acetylgalactosamine diphosphorylase: UAP1L1 (101914606), UAP1 (101919583).

[Reaction sequence 2]
Step 1: alpha-D-Glucose => alpha-D-Glucose 6-phosphate. ATP + alpha-D-Glucose <=> ADP + alpha-D-Glucose 6-phosphate (R01786, EC 2.7.1.1, 2.7.1.2). Catalysed by hexokinase: HK3 (101917382), HK1 (101918504), HKDC1 (101918678), HK2 (101919932); glucokinase: GCK (101920472).
Step 2: alpha-D-Glucose 6-phosphate <=> D-Glucose 1-phosphate. D-Glucose 1-phosphate <=> alpha-D-Glucose 6-phosphate (R00959, EC 5.4.2.2). Catalysed by phosphoglucomutase: PGM1 (101921236); phosphoglucomutase / phosphopentomutase: PGM2 (101915117).
Step 3: D-Glucose 1-phosphate <=> UDP-glucose. UTP + D-Glucose 1-phosphate <=> Diphosphate + UDP-glucose (R00289, EC 2.7.7.9). Catalysed by UTP--glucose-1-phosphate uridylyltransferase: UGP2 (101913305).

[Reaction sequence 3]
Step 1: D-Mannose => D-Mannose 6-phosphate. ATP + D-Mannose <=> ADP + D-Mannose 6-phosphate (R01326, EC 2.7.1.1). Catalysed by hexokinase: HK3, HK1, HKDC1, HK2.
Step 2: D-Mannose 6-phosphate <=> D-Mannose 1-phosphate (R01818, EC 5.4.2.8). Catalysed by phosphomannomutase: PMM2 (101911830), PMM1 (101923583).
Step 3: D-Mannose 1-phosphate <=> GDP-mannose. GTP + D-Mannose 1-phosphate <=> Diphosphate + GDP-mannose (R00885, EC 2.7.7.13). Catalysed by mannose-1-phosphate guanylyltransferase: GMPPA (101914269), GMPPB (101918597).

[Reaction sequence 4]
Step 1: alpha-D-Galactose => alpha-D-Galactose 1-phosphate. ATP + alpha-D-Galactose <=> ADP + alpha-D-Galactose 1-phosphate (R01092, EC 2.7.1.6). Catalysed by galactokinase: GALK1 (101922920).
Step 2: alpha-D-Galactose 1-phosphate <=> UDP-alpha-D-galactose. UDP-glucose + alpha-D-Galactose 1-phosphate <=> D-Glucose 1-phosphate + UDP-alpha-D-galactose (R00955, EC 2.7.7.12). Catalysed by UDPglucose--hexose-1-phosphate uridylyltransferase: GALT (101921959).

[Reaction sequence 5]
Step 1: L-Fucose => L-Fucose 1-phosphate. ATP + L-Fucose <=> ADP + L-Fucose 1-phosphate (R03161, EC 2.7.1.52). Catalysed by fucokinase: FCSK (101919068).
Step 2: L-Fucose 1-phosphate <=> GDP-L-fucose. GTP + L-Fucose 1-phosphate <=> Diphosphate + GDP-L-fucose (R01951, EC 2.7.7.30). Catalysed by fucose-1-phosphate guanylyltransferase: FPGT (101917539).

[Reaction sequence 6 (genes listed for only part of it)]
Step 1: UDP-glucose => UDP-glucuronate. UDP-glucose + H2O + 2 NAD+ <=> UDP-glucuronate + 2 NADH + 2 H+ (R00286, EC 1.1.1.22). Catalysed by UDPglucose 6-dehydrogenase: UGDH (101913345).
Step 2: UDP-glucuronate => UDP-D-xylose. UDP-glucuronate <=> UDP-D-xylose + CO2 (R01384, EC 4.1.1.35). Catalysed by UDP-glucuronate decarboxylase: UXS1 (101914309).
Step 3: UDP-D-xylose <=> UDP-L-arabinose. Reaction R01473. No gene is listed for this step.

[Further reactions]
- N-Acetyl-alpha-D-galactosamine 1-phosphate <=> UDP-N-acetyl-D-galactosamine. UTP + N-Acetyl-alpha-D-galactosamine 1-phosphate <=> Diphosphate + UDP-N-acetyl-D-galactosamine (R10183, EC 2.7.7.83). Catalysed by UDP-N-acetylglucosamine/UDP-N-acetylgalactosamine diphosphorylase: UAP1L1, UAP1.
- N-Acetyl-D-glucosamine => N-Acetyl-D-glucosamine 6-phosphate. ATP + N-Acetyl-D-glucosamine <=> ADP + N-Acetyl-D-glucosamine 6-phosphate (R01201, EC 2.7.1.59). Catalysed by N-acetylglucosamine kinase: NAGK (101921575).
- D-Fructose 6-phosphate <=> D-Mannose 6-phosphate. D-Mannose 6-phosphate <=> D-Fructose 6-phosphate (R00772, EC 5.3.1.8). Catalysed by mannose-6-phosphate isomerase: MPI (101911406).
- UDP-glucose <=> UDP-alpha-D-galactose (R00291, EC 5.1.3.2). Catalysed by UDP-glucose 4-epimerase: GALE (101924090).
- D-Glucosamine 6-phosphate => D-Fructose 6-phosphate. D-Glucosamine 6-phosphate + H2O <=> D-Fructose 6-phosphate + Ammonia (R00765, EC 3.5.99.6). Catalysed by glucosamine-6-phosphate deaminase: GNPDA1 (101915593), GNPDA2 (101915612).
- Chitin => N-Acetyl-D-glucosamine. Chitin + H2O <=> N-Acetyl-D-glucosamine + Chitin (R01206, EC 3.2.1.14). Catalysed by chitinase: CHIA (101916470).
- N-Acetyl-D-mannosamine => N-Acetyl-D-mannosamine 6-phosphate. ATP + N-Acetyl-D-mannosamine <=> ADP + N-Acetyl-D-mannosamine 6-phosphate (R02705, EC 2.7.1.60). Catalysed by bifunctional UDP-N-acetylglucosamine 2-epimerase / N-acetylmannosamine kinase: GNE (101922061).
- N-Acetyl-D-glucosamine 6-phosphate => D-Glucosamine 6-phosphate. N-Acetyl-D-glucosamine 6-phosphate + H2O <=> D-Glucosamine 6-phosphate + Acetate (R02059, EC 3.5.1.25). Catalysed by N-acetylglucosamine-6-phosphate deacetylase: AMDHD2 (101917307).
- D-Glucosamine => D-Glucosamine 6-phosphate. ATP + D-Glucosamine <=> ADP + D-Glucosamine 6-phosphate (R01961, EC 2.7.1.1). Catalysed by hexokinase: HK3, HK1, HKDC1, HK2.
- Chitin => Chitobiose. Chitin + H2O <=> Chitobiose + Chitin (R02334, EC 3.2.1.14). Catalysed by chitinase: CHIA.
- Chitobiose => N-Acetyl-D-glucosamine. Chitobiose + H2O <=> 2 N-Acetyl-D-glucosamine (R00022, EC 3.2.1.52). Catalysed by hexosaminidase: HEXA (101912791), HEXB (101917610).
- alpha-D-Glucose 6-phosphate <=> beta-D-Fructose 6-phosphate (R02740, EC 5.3.1.9). Catalysed by glucose-6-phosphate isomerase: GPI (101911192).
- alpha-D-Glucose 6-phosphate <=> D-Fructose 6-phosphate (R13199, EC 5.3.1.9). Catalysed by glucose-6-phosphate isomerase: GPI.
- D-Fructose => D-Fructose 6-phosphate. ATP + D-Fructose <=> ADP + D-Fructose 6-phosphate (R00760, EC 2.7.1.1). Catalysed by hexokinase: HK3, HK1, HKDC1, HK2.
- N-Acetyl-D-galactosamine => N-Acetyl-alpha-D-galactosamine 1-phosphate. N-Acetyl-D-galactosamine + ATP <=> N-Acetyl-alpha-D-galactosamine 1-phosphate + ADP (R08967, EC 2.7.1.157). Catalysed by N-acetylgalactosamine kinase: GALK2 (101914646).

The pathway described above: Amino sugar and nucleotide sugar metabolism - Falco peregrinus (peregrine falcon)
KEGG pathway fpg00520
Class: Metabolism > Glycan biosynthesis and metabolism

[Modules complete in this genome]
- UDP-Glc biosynthesis, Glc => UDP-Glc (M00549)
- UDP-Gal biosynthesis, Gal => UDP-Gal (M00554)
- UDP-GlcNAc biosynthesis, eukaryotes, Fru-6P => UDP-GlcNAc (M00892)
- UDP-GlcNAc biosynthesis, GlcNAc => UDP-GlcNAc (M01003)
- GDP-Man biosynthesis, Man => GDP-Man (M01015)
- GDP-L-Fuc biosynthesis, L-Fuc => GDP-L-Fuc (M01001)
- GDP-Man biosynthesis, Fru-6P => GDP-Man (M01000)
